D-alanine biosynthesis in Pseudofulvimonas gallinarii

Class: Amino-acid biosynthesis. Proteins placed by automatic annotation (unreviewed entries).

Sub-pathway: D-alanine from L-alanine
Step 1 of 1: alanine racemase (EC 5.1.1.1). Genes: EDC25_10245 (A0A4S3KSL8)
  L-alanine = D-alanine [RHEA:20249]
